A KEGG organism pathway
Organism: Campylobacter ureolyticus (Prokaryotes > Bacteria > Campylobacterota > Campylobacter)
Derived from the reference map by orthology, which does not show that the pathway is active here.

Reactions:
  L-Arginine => Agmatine. L-Arginine <=> Agmatine + CO2 (R00566, EC 4.1.1.19). Catalysed by arginine decarboxylase: speA (CUREO_0617).
  N4-Acetylaminobutanal => 4-Acetamidobutanoate. N4-Acetylaminobutanal + NAD+ + H2O <=> 4-Acetamidobutanoate + NADH + H+ (R05050, EC 1.2.1.3). Catalysed by aldehyde dehydrogenase (NAD+): CUREO_1291.
  Agmatine => N-Carbamoylputrescine. Agmatine + H2O <=> N-Carbamoylputrescine + Ammonia (R01416, EC 3.5.3.12). Catalysed by agmatine deiminase: aguA (CUREO_1194).
  N-Carbamoylputrescine => Putrescine. N-Carbamoylputrescine + H2O <=> Putrescine + CO2 + Ammonia (R01152, EC 3.5.1.53). Catalysed by N-carbamoylputrescine amidase: aguB (CUREO_1138).
  4-Aminobutyraldehyde => 4-Aminobutanoate. 4-Aminobutyraldehyde + NADP+ + H2O <=> 4-Aminobutanoate + NADPH + H+ (R01986, EC 1.2.1.3). Catalysed by aldehyde dehydrogenase (NAD+): CUREO_1291.
  4-Aminobutyraldehyde => 4-Aminobutanoate. 4-Aminobutyraldehyde + NAD+ + H2O <=> 4-Aminobutanoate + NADH + H+ (R02549, EC 1.2.1.3). Catalysed by aldehyde dehydrogenase (NAD+): CUREO_1291.
  Agmatine => N1-[(S)-3-amino-3-carboxypropyl]agmatine. N1-[(S)-3-amino-3-carboxypropyl]agmatine + NADP+ + H2O <=> Agmatine + L-Aspartate 4-semialdehyde + NADPH + H+ (R13291, EC 1.5.1.55). Catalysed by carboxyaminopropylagmatine dehydrogenase: CUREO_1210.
  N1-[(S)-3-amino-3-carboxypropyl]agmatine => N1-(3-Aminopropyl)agmatine. N1-[(S)-3-amino-3-carboxypropyl]agmatine <=> N1-(3-Aminopropyl)agmatine + CO2 (R13284, EC 4.1.1.127). Catalysed by carboxyaminopropylagmatine decarboxylase: nspC (CUREO_0468).
  L-erythro-4-Hydroxyglutamate => (4R)-4-Hydroxy-2-oxoglutarate. L-erythro-4-Hydroxyglutamate + 2-Oxoglutarate <=> (4R)-4-Hydroxy-2-oxoglutarate + L-Glutamate (R05052, EC 2.6.1.1). Catalysed by aspartate aminotransferase: aspB (CUREO_0615).
  L-erythro-4-Hydroxyglutamate => (4R)-4-Hydroxy-2-oxoglutarate. D-Aspartate + (4R)-4-Hydroxy-2-oxoglutarate <=> Oxaloacetate + L-erythro-4-Hydroxyglutamate (R05053, EC 2.6.1.21). Catalysed by D-alanine transaminase: CUREO_1075.

This pathway is Arginine and proline metabolism - Campylobacter ureolyticus.
KEGG pathway cure00330
Class: Metabolism > Amino acid metabolism
